EMBL GEMs Vibrio gazogenes ATCC 43942: 4 hydroxyphenylacetate catabolism
Organism: Vibrio gazogenes ATCC 43942
8 reactions and 6 genes.
The model file names no subsystems; reactions are grouped by the subsystem or pathway that their identifiers have in BiGG, VMH, KEGG or MetaCyc, so a group may be only a fragment of its pathway.

- FADH2 + O2 + 4-Hydroxyphenylacetate -> FAD + H2O + 3-4-Dihydroxyphenylacetate in the cytosol. 4 hydroxyphenylacetate 3 monooxygenase FADH2 (EC 1.14.14.9), encoded by WP_021018964.1.
- O2 + 3-4-Dihydroxyphenylacetate -> H+ + 2-Hydroxy-5-carboxymethylmuconate-Semialdehyde in the cytosol. 3 4 dihydroxyphenylacetate 2 3 dioxygenase (EC 1.13.11.15), no gene assigned.
- H2O + NAD+ + 2-Hydroxy-5-carboxymethylmuconate-Semialdehyde -> 2 H+ + NADH + 5-Carboxymethyl-2-hydroxymuconate in the cytosol. 4 carboxy 2 hydroxymuconate 6 semialdehyde dehydrogenase (EC 1.2.1.60), encoded by WP_088134268.1.
- 5-Carboxymethyl-2-hydroxymuconate -> 5-Carboxy-2-oxohept-3-enedioate in the cytosol. 5 carboxymethyl 2 hydroxymuconate delta isomerase (EC 5.3.3.10), encoded by WP_088134748.1.
- H+ + 5-Carboxy-2-oxohept-3-enedioate -> CO2 + 2-Hydroxyhepta-2-4-dienedioate in the cytosol. 5 carboxy 2 oxohept 3 enedioate decarboxylation, encoded by WP_021021499.1.
- H2O + 2-Hydroxyhepta-2-4-dienedioate -> 4-Hydroxy-2-ketopimelate in the cytosol. 2hh24dd hydratase, encoded by WP_088134749.1.
- 4-Hydroxy-2-ketopimelate -> Pyruvate + Succinic semialdehyde in the cytosol. 4h2kpi Lyase (EC 4.1.2.52), encoded by WP_088134750.1.
- H+ + NADH + O2 + 4-Hydroxyphenylacetate -> H2O + NAD+ + 3-4-Dihydroxyphenylacetate in the cytosol. 4 hydroxyphenylacetate 3 monooxygenase nadh (EC 1.14.14.9), encoded by WP_021018964.1.